1,4-dihydroxy-2-naphthoate biosynthesis in Chroococcidiopsis thermalis PCC 7203

Class: Quinol/quinone metabolism. Proteins placed by automatic annotation (unreviewed entries).

Sub-pathway: 1,4-dihydroxy-2-naphthoate from chorismate
Step 2 of 7: 2-succinyl-5-enolpyruvyl-6-hydroxy-3-cyclohexene-1-carboxylic-acid synthase (EC 2.2.1.9). Genes: menD (Chro_3067, K9U2R5)
  isochorismate + 2-oxoglutarate + H(+) = 5-enolpyruvoyl-6-hydroxy-2-succinyl-cyclohex-3-ene-1-carboxylate + CO2 [RHEA:25593]
Step 4 of 7: o-succinylbenzoate synthase (EC 4.2.1.113). Genes: menC (Chro_4087, K9U4Y5)
  (1R,6R)-6-hydroxy-2-succinyl-cyclohexa-2,4-diene-1-carboxylate = 2-succinylbenzoate + H2O [RHEA:10196]
Step 6 of 7: 1,4-dihydroxy-2-naphthoyl-CoA synthase (EC 4.1.3.36). Genes: menB (Chro_5298, K9U751)
  2-succinylbenzoyl-CoA + H(+) = 1,4-dihydroxy-2-naphthoyl-CoA + H2O [RHEA:26562]
Step 7 of 7: 1,4-dihydroxy-2-naphthoyl-CoA hydrolase (EC 3.1.2.28). Genes: Chro_4089 (K9U4D0)
  1,4-dihydroxy-2-naphthoyl-CoA + H2O = 1,4-dihydroxy-2-naphthoate + CoA + H(+) [RHEA:26309]
